Valine, leucine and isoleucine biosynthesis - Paucibacter sp. KCTC 42545
KEGG pathway pkt00290
Organism: Paucibacter sp. KCTC 42545 (Prokaryotes > Bacteria > Betaproteobacteria > Roseateles)
Genes are placed on KEGG's reference pathway by orthology. The organism may not use every step.
Class: Metabolism > Amino acid metabolism

Valine/isoleucine biosynthesis, pyruvate => valine / 2-oxobutanoate => isoleucine (module M00019, complete in this genome):
1) Pyruvate => (S)-2-Acetolactate. (S)-2-Acetolactate + CO2 <=> 2 Pyruvate (R00226, EC 2.2.1.6). Catalysed by acetolactate synthase I/II/III large subunit: AT984_06570, AT984_11705, AT984_04125; acetolactate synthase I/III small subunit: AT984_04130.
2) (S)-2-Acetolactate <=> 3-Hydroxy-3-methyl-2-oxobutanoic acid (R05071, EC 1.1.1.86). Catalysed by ketol-acid reductoisomerase: AT984_04135.
3) 3-Hydroxy-3-methyl-2-oxobutanoic acid <=> (R)-2,3-Dihydroxy-3-methylbutanoate. (R)-2,3-Dihydroxy-3-methylbutanoate + NADP+ <=> 3-Hydroxy-3-methyl-2-oxobutanoic acid + NADPH + H+ (R04440, EC 1.1.1.86). Catalysed by ketol-acid reductoisomerase: AT984_04135.
Alternative to steps 2-3: (S)-2-Acetolactate => (R)-2,3-Dihydroxy-3-methylbutanoate. (R)-2,3-Dihydroxy-3-methylbutanoate + NADP+ <=> (S)-2-Acetolactate + NADPH + H+ (R04439, EC 1.1.1.86). Catalysed by ketol-acid reductoisomerase: AT984_04135.
4) (R)-2,3-Dihydroxy-3-methylbutanoate => 3-Methyl-2-oxobutanoic acid. (R)-2,3-Dihydroxy-3-methylbutanoate <=> 3-Methyl-2-oxobutanoic acid + H2O (R04441, EC 4.2.1.9). Catalysed by dihydroxy-acid dehydratase: AT984_06445.
5) 3-Methyl-2-oxobutanoic acid => L-Valine. L-Valine + 2-Oxoglutarate <=> 3-Methyl-2-oxobutanoic acid + L-Glutamate (R01214, EC 2.6.1.42). Catalysed by branched-chain amino acid aminotransferase: AT984_20005.
6) New starting compound: 2-Oxobutanoate => (S)-2-Aceto-2-hydroxybutanoate. Pyruvate + 2-Oxobutanoate <=> (S)-2-Aceto-2-hydroxybutanoate + CO2 (R08648, EC 2.2.1.6). Catalysed by acetolactate synthase I/II/III large subunit: AT984_06570, AT984_11705, AT984_04125; acetolactate synthase I/III small subunit: AT984_04130.
7) (S)-2-Aceto-2-hydroxybutanoate <=> (R)-3-Hydroxy-3-methyl-2-oxopentanoate (R05069, EC 1.1.1.86). Catalysed by ketol-acid reductoisomerase: AT984_04135.
8) (R)-3-Hydroxy-3-methyl-2-oxopentanoate <=> (R)-2,3-Dihydroxy-3-methylpentanoate. (R)-2,3-Dihydroxy-3-methylpentanoate + NADP+ <=> (R)-3-Hydroxy-3-methyl-2-oxopentanoate + NADPH + H+ (R05068, EC 1.1.1.86). Catalysed by ketol-acid reductoisomerase: AT984_04135.
9) (R)-2,3-Dihydroxy-3-methylpentanoate => (S)-3-Methyl-2-oxopentanoic acid. (R)-2,3-Dihydroxy-3-methylpentanoate <=> (S)-3-Methyl-2-oxopentanoic acid + H2O (R05070, EC 4.2.1.9). Catalysed by dihydroxy-acid dehydratase: AT984_06445.
10) (S)-3-Methyl-2-oxopentanoic acid => L-Isoleucine. L-Isoleucine + 2-Oxoglutarate <=> (S)-3-Methyl-2-oxopentanoic acid + L-Glutamate (R02199, EC 2.6.1.42). Catalysed by branched-chain amino acid aminotransferase: AT984_20005.

Leucine biosynthesis, 2-oxoisovalerate => 2-oxoisocaproate (module M00432, complete in this genome):
1) 3-Methyl-2-oxobutanoic acid + Acetyl-CoA => alpha-Isopropylmalate. alpha-Isopropylmalate + CoA <=> Acetyl-CoA + 3-Methyl-2-oxobutanoic acid + H2O (R01213, EC 2.3.3.13). Catalysed by 2-isopropylmalate synthase: AT984_04145, AT984_04150.
2) alpha-Isopropylmalate <=> (2R,3S)-3-Isopropylmalate. alpha-Isopropylmalate <=> 2-Isopropylmaleate + H2O (R03968, EC 4.2.1.33). Catalysed by 3-isopropylmalate/(R)-2-methylmalate dehydratase large subunit: AT984_09100; 3-isopropylmalate/(R)-2-methylmalate dehydratase small subunit: AT984_09095. Then: (2R,3S)-3-Isopropylmalate <=> 2-Isopropylmaleate + H2O (R04001, EC 4.2.1.33). Catalysed by 3-isopropylmalate/(R)-2-methylmalate dehydratase large subunit: AT984_09100; 3-isopropylmalate/(R)-2-methylmalate dehydratase small subunit: AT984_09095.
3) (2R,3S)-3-Isopropylmalate => 4-Methyl-2-oxopentanoate. (2R,3S)-3-Isopropylmalate + NAD+ <=> (2S)-2-Isopropyl-3-oxosuccinate + NADH + H+ (R04426, EC 1.1.1.85). Catalysed by 3-isopropylmalate dehydrogenase: AT984_09090. Then: 4-Methyl-2-oxopentanoate + CO2 <=> (2S)-2-Isopropyl-3-oxosuccinate (R01652). Non-enzymatic.

Isoleucine biosynthesis, pyruvate => 2-oxobutanoate (module M00535, partly present):
1) Pyruvate => (R)-2-Methylmalate. Reaction R07399. No gene is listed for this step.
2) (R)-2-Methylmalate => 2-Methylmaleate. (R)-2-Methylmalate <=> 2-Methylmaleate + H2O (R03896, EC 4.2.1.35). Catalysed by 3-isopropylmalate/(R)-2-methylmalate dehydratase large subunit: AT984_09100; 3-isopropylmalate/(R)-2-methylmalate dehydratase small subunit: AT984_09095.
3) 2-Methylmaleate => D-erythro-3-Methylmalate. 2-Methylmaleate + H2O <=> D-erythro-3-Methylmalate (R03898, EC 4.2.1.35). Catalysed by 3-isopropylmalate/(R)-2-methylmalate dehydratase large subunit: AT984_09100; 3-isopropylmalate/(R)-2-methylmalate dehydratase small subunit: AT984_09095.
4) D-erythro-3-Methylmalate => 2-Oxobutanoate. 2-Oxobutanoate + CO2 + NADH + H+ <=> D-erythro-3-Methylmalate + NAD+ (R00994, EC 1.1.1.85). Catalysed by 3-isopropylmalate dehydrogenase: AT984_09090.

Further reactions:
L-Threonine => 2-Oxobutanoate. L-Threonine <=> 2-Oxobutanoate + Ammonia (R00996, EC 4.3.1.19). Catalysed by threonine dehydratase: AT984_15045; L-serine/L-threonine ammonia-lyase: AT984_00985.
3-Methyl-2-oxobutanoic acid <=> L-Valine. L-Valine + Pyruvate <=> 3-Methyl-2-oxobutanoic acid + L-Alanine (R01215, EC 2.6.1.66). Catalysed by alanine-synthesizing transaminase: AT984_11880.
3-Methyl-2-oxobutanoic acid => L-Valine. L-Valine + H2O + NAD+ <=> 3-Methyl-2-oxobutanoic acid + Ammonia + NADH + H+ (R01434, EC 1.4.1.9). Catalysed by leucine dehydrogenase: AT984_09625.
(S)-3-Methyl-2-oxopentanoic acid => L-Isoleucine. L-Isoleucine + NAD+ + H2O <=> (S)-3-Methyl-2-oxopentanoic acid + Ammonia + NADH + H+ (R02196, EC 1.4.1.9). Catalysed by leucine dehydrogenase: AT984_09625.
L-Leucine <=> 4-Methyl-2-oxopentanoate. L-Leucine + H2O + NAD+ <=> 4-Methyl-2-oxopentanoate + Ammonia + NADH + H+ (R01088, EC 1.4.1.9). Catalysed by leucine dehydrogenase: AT984_09625.
L-Leucine <=> 4-Methyl-2-oxopentanoate. L-Leucine + 2-Oxoglutarate <=> 4-Methyl-2-oxopentanoate + L-Glutamate (R01090, EC 2.6.1.42). Catalysed by branched-chain amino acid aminotransferase: AT984_20005.

Compounds on the reference map, across all species:
Pyruvate; Acetyl-CoA; 2-Oxobutanoate; L-Leucine; 3-Methyl-2-oxobutanoic acid; L-Valine; L-Threonine; 4-Methyl-2-oxopentanoate; L-Isoleucine; (S)-3-Methyl-2-oxopentanoic acid; 2-Methylmaleate; alpha-Isopropylmalate; (R)-2-Methylmalate; 2-Isopropylmaleate; 3-Hydroxy-3-methyl-2-oxobutanoic acid; (2S)-2-Isopropyl-3-oxosuccinate; (R)-2,3-Dihydroxy-3-methylbutanoate; (2R,3S)-3-Isopropylmalate; (S)-2-Aceto-2-hydroxybutanoate; (R)-2,3-Dihydroxy-3-methylpentanoate; (S)-2-Acetolactate; D-erythro-3-Methylmalate; (R)-3-Hydroxy-3-methyl-2-oxopentanoate

Modules complete in this genome:
Valine/isoleucine biosynthesis, pyruvate => valine / 2-oxobutanoate => isoleucine (M00019)
Isoleucine biosynthesis, threonine => 2-oxobutanoate => isoleucine (M00570)
Leucine biosynthesis, 2-oxoisovalerate => 2-oxoisocaproate (M00432)

Related pathways:
Glycine, serine and threonine metabolism; Valine, leucine and isoleucine degradation; Pyruvate metabolism
